Protein biosynthesis > organelle machinery > plastidial ribosome biogenesis > large ribosomal subunit proteome > component uL1c
Arabidopsis thaliana, MapMan bin assignment (MapMan store resource 532)

Identifier: 17.6.2.2.1
Parent bin: Protein biosynthesis > organelle machinery > plastidial ribosome biogenesis > large ribosomal subunit proteome

Genes assigned to this bin (1):
- EMB3126 (Ribosomal protein L1p/L10e family)
